A KEGG organism pathway
Organism: Devosia rhodophyticola (Prokaryotes > Bacteria > Alphaproteobacteria > Devosia)
Derived from the reference map by orthology, which does not show that the pathway is active here.

[Reaction sequence 1 (genes listed for only part of it)]
(1) Propanoyl-CoA => (S)-Methylmalonyl-CoA. ATP + Propanoyl-CoA + HCO3- <=> ADP + Orthophosphate + (S)-Methylmalonyl-CoA (R01859, EC 6.4.1.3). Catalysed by propionyl-CoA carboxylase alpha subunit: PSQ90_06220; propionyl-CoA carboxylase beta subunit: PSQ90_06230.
(2) (S)-Methylmalonyl-CoA <=> (R)-Methylmalonyl-CoA. (R)-Methylmalonyl-CoA <=> (S)-Methylmalonyl-CoA (R02765, EC 5.1.99.1). Catalysed by methylmalonyl-CoA/ethylmalonyl-CoA epimerase: mce (PSQ90_06210).
(3) (R)-Methylmalonyl-CoA <=> Succinyl-CoA. Reaction R00833. No gene is listed for this step.

[Further reactions]
  Propenoyl-CoA <=> 3-Hydroxypropionyl-CoA. 3-Hydroxypropionyl-CoA <=> Propenoyl-CoA + H2O (R03045, EC 4.2.1.17). Catalysed by 3-hydroxyacyl-CoA dehydrogenase / enoyl-CoA hydratase / 3-hydroxybutyryl-CoA epimerase: PSQ90_11195.
  3-Oxopropanoate => Acetyl-CoA. 3-Oxopropanoate + CoA + NAD+ <=> Acetyl-CoA + CO2 + NADH + H+ (R00705, EC 1.2.1.18, 1.2.1.27). Catalysed by malonate-semialdehyde dehydrogenase (acetylating) / methylmalonate-semialdehyde dehydrogenase: PSQ90_07070.
  3-Oxopropanoate => Acetyl-CoA. 3-Oxopropanoate + CoA + NADP+ <=> Acetyl-CoA + CO2 + NADPH + H+ (R00706, EC 1.2.1.18). Catalysed by malonate-semialdehyde dehydrogenase (acetylating) / methylmalonate-semialdehyde dehydrogenase: PSQ90_07070.
  Propanoyl-CoA <=> Propionyladenylate. Propionyladenylate + CoA <=> AMP + Propanoyl-CoA (R00926, EC 6.2.1.1). Catalysed by acetyl-CoA synthetase: PSQ90_02050, acs (PSQ90_14010).
  Propionyladenylate <=> Propanoate. ATP + Propanoate <=> Diphosphate + Propionyladenylate (R01354, EC 6.2.1.1). Catalysed by acetyl-CoA synthetase: PSQ90_02050, acs.
  Enzyme N6-(dihydrolipoyl)lysine => Enzyme N6-(lipoyl)lysine. Enzyme N6-(dihydrolipoyl)lysine + NAD+ <=> Enzyme N6-(lipoyl)lysine + NADH + H+ (R07618, EC 1.8.1.4). Catalysed by dihydrolipoyl dehydrogenase: lpdA (PSQ90_08940), lpdA (PSQ90_16345).
  Propenoyl-CoA => Propanoyl-CoA. Propanoyl-CoA + NADP+ <=> Propenoyl-CoA + NADPH + H+ (R00919, EC 1.3.1.-). Catalysed by acrylyl-CoA reductase (NADPH): PSQ90_04470.
  3-Oxopropanoate <=> beta-Alanine. L-Alanine + 3-Oxopropanoate <=> Pyruvate + beta-Alanine (R00907, EC 2.6.1.18). Catalysed by beta-alanine--pyruvate transaminase: PSQ90_07075.
  Acetyl-CoA => Malonyl-CoA. ATP + Acetyl-CoA + HCO3- <=> ADP + Orthophosphate + Malonyl-CoA (R00742, EC 6.4.1.2). Catalysed by acetyl-CoA carboxylase carboxyl transferase subunit alpha: PSQ90_10190; acetyl-CoA carboxylase carboxyl transferase subunit beta: accD (PSQ90_07030); acetyl-CoA carboxylase biotin carboxyl carrier protein: accB (PSQ90_15575).
  (S)-Methylmalonate semialdehyde => Propanoyl-CoA. (S)-Methylmalonate semialdehyde + CoA + NAD+ <=> Propanoyl-CoA + CO2 + NADH + H+ (R00935, EC 1.2.1.27). Catalysed by malonate-semialdehyde dehydrogenase (acetylating) / methylmalonate-semialdehyde dehydrogenase: PSQ90_07070.
  Succinate <=> Succinyl-CoA. ATP + Succinate + CoA <=> ADP + Orthophosphate + Succinyl-CoA (R00405, EC 6.2.1.5). Catalysed by succinyl-CoA synthetase alpha subunit: sucD (PSQ90_08910).
  Glycerone phosphate => Methylglyoxal. Glycerone phosphate <=> Methylglyoxal + Orthophosphate (R01016, EC 4.2.3.3). Catalysed by methylglyoxal synthase: PSQ90_09625.

The pathway described above: Propanoate metabolism - Devosia rhodophyticola
KEGG pathway drp00640
Class: Metabolism > Carbohydrate metabolism
